16S rRNA modification in Actinotalea JY-7876

Genome GCF_014042015.1 (Actinomycetota); 11 of 16 orthologous groups present.

- RsmA, 16S rRNA A1518 and A1519 N6-dimethyltransferase RsmA/KsgA/DIM1 (COG0030; EC 2.1.1.182): H2O74_RS04050 (WP_182113243.1, 287 aa)
  adenosine(1518)/adenosine(1519) in 16S rRNA + 4 S-adenosyl-L-methionine = N(6)-dimethyladenosine(1518)/N(6)-dimethyladenosine(1519) in 16S rRNA + 4 S-adenosyl-L-homocysteine + 4 H(+)
- RsmB, 16S rRNA C967 or C1407 C5-methylase, RsmB/RsmF family (COG0144; EC 2.1.1.176): H2O74_RS08290 (WP_182113945.1, 522 aa)
  cytidine(967) in 16S rRNA + S-adenosyl-L-methionine = 5-methylcytidine(967) in 16S rRNA + S-adenosyl-L-homocysteine + H(+)
- RsmC, 16S rRNA G1207 or 23S rRNA G1835 methylase RsmC/RlmG (COG2813; EC 2.1.1.172;EC 2.1.1.174): H2O74_RS06330 (WP_255491820.1, 220 aa)
  guanosine(1207) in 16S rRNA + S-adenosyl-L-methionine = N(2)-methylguanosine(1207) in 16S rRNA + S-adenosyl-L-homocysteine + H(+); guanosine(1835) in 23S rRNA + S-adenosyl-L-methionine = N(2)-methylguanosine(1835) in 23S rRNA + S-adenosyl-L-homocysteine + H(+)
- RsmD, 16S rRNA G966 N2-methylase RsmD (COG0742; EC 2.1.1.171): H2O74_RS10525 (WP_182111541.1, 199 aa)
  guanosine(966) in 16S rRNA + S-adenosyl-L-methionine = N(2)-methylguanosine(966) in 16S rRNA + S-adenosyl-L-homocysteine + H(+)
- RsmE, 16S rRNA U1498 N3-methylase RsmE (COG1385; EC 2.1.1.193): H2O74_RS10230 (WP_182111491.1, 259 aa)
  uridine(1498) in 16S rRNA + S-adenosyl-L-methionine = N(3)-methyluridine(1498) in 16S rRNA + S-adenosyl-L-homocysteine + H(+)
- RsmG, 16S rRNA G527 N7-methylase RsmG (COG0357; EC 2.1.1.170): H2O74_RS16410 (WP_255491693.1, 213 aa)
  guanosine(527) in 16S rRNA + S-adenosyl-L-methionine = N(7)-methylguanosine(527) in 16S rRNA + S-adenosyl-L-homocysteine
- RmsH, 16S rRNA C1402 N4-methylase RsmH (COG0275; EC 2.1.1.199): H2O74_RS06470 (WP_182113644.1, 334 aa)
  cytidine(1402) in 16S rRNA + S-adenosyl-L-methionine = N(4)-methylcytidine(1402) in 16S rRNA + S-adenosyl-L-homocysteine + H(+)
- RsmI, 16S rRNA C1402 (ribose-2'-O) methylase RsmI (COG0313; EC 2.1.1.198): H2O74_RS04005 (WP_182113235.1, 279 aa)
  cytidine(1402) in 16S rRNA + S-adenosyl-L-methionine = 2'-O-methylcytidine(1402) in 16S rRNA + S-adenosyl-L-homocysteine + H(+)
- RimM, 16S rRNA maturation factor RimM (COG0806): H2O74_RS05945 (WP_182113559.1, 177 aa)
- RsuA, 16S rRNA U516 or 23S rRNA U2605 pseudouridylate synthase RsuA (COG1187; EC 5.4.99.19): H2O74_RS07645 (WP_182113830.1, 252 aa)
  uridine(516) in 16S rRNA = pseudouridine(516) in 16S rRNA
- YbeY, 16S rRNA maturation RNase YbeY (COG0319): H2O74_RS10210 (WP_182111487.1, 150 aa)
Not found in this genome: IMP4 (COG2136), Nop10 (COG2260), Tsr3 (COG2042), GAR1 (COG3277), RlmE (COG0293)
